DUMP biosynthesis in Mycena chlorophos

Class: Pyrimidine metabolism. Proteins placed by automatic annotation (unreviewed entries).

Sub-pathway: dUMP from dCTP (dUTP route)
Step 2 of 2: dUTP diphosphatase (EC 3.6.1.23). Genes: HMN09_00512400 (A0A146I140)
  dUTP + H2O = dUMP + diphosphate + H(+) [RHEA:10248]
